One subsystem of EMBL GEMs Gulosibacter molinativorax DSM 13485, a genome-scale metabolic model of Gulosibacter molinativorax DSM 13485: 9 reactions.
The model file names no subsystems; reactions are grouped by the subsystem or pathway that their identifiers have in BiGG, VMH, KEGG or MetaCyc, so a group may be only a fragment of its pathway.

1. FASm220
   3 H+ + (S)-Methylmalonyl-CoA + 2 Nicotinamide adenine dinucleotide phosphate - reduced + Arachidic acid => CO2 + Coenzyme A + H2O + 2 Nicotinamide adenine dinucleotide phosphate + Methyl behenic acid  (cytosol)

2. FASm240
   3 H+ + (S)-Methylmalonyl-CoA + 2 Nicotinamide adenine dinucleotide phosphate - reduced + Methyl behenic acid => CO2 + Coenzyme A + H2O + 2 Nicotinamide adenine dinucleotide phosphate + Dimethyl lignoceric acid  (cytosol)

3. FASm260
   3 H+ + (S)-Methylmalonyl-CoA + 2 Nicotinamide adenine dinucleotide phosphate - reduced + Dimethyl lignoceric acid => CO2 + Coenzyme A + H2O + 2 Nicotinamide adenine dinucleotide phosphate + Tri-methyl hexacosanoate  (cytosol)

4. FASm280
   3 H+ + (S)-Methylmalonyl-CoA + 2 Nicotinamide adenine dinucleotide phosphate - reduced + Tri-methyl hexacosanoate => CO2 + Coenzyme A + H2O + 2 Nicotinamide adenine dinucleotide phosphate + Tetra-methyl octacosanoate  (cytosol)

5. PDIMAS
   2 H+ + 2 Tetra-methyl octacosanoate + Phthiocerol A => 2 H2O + Phthiocerol dimycocerosate A (Mtb)  (cytosol)

6. PREPTHS
   14 H+ + 2 Malonyl-CoA + 2 (S)-Methylmalonyl-CoA + 10 Nicotinamide adenine dinucleotide phosphate - reduced + Eicosanoyl-ACP (n-C20:0) => 2 CO2 + 4 Coenzyme A + 5 H2O + 10 Nicotinamide adenine dinucleotide phosphate + Phthiocerol precursor bound ACP  (cytosol)

7. PREPHACPH
   H2O + Phthiocerol precursor bound ACP => Acyl carrier protein + H+ + Phthiocerol precursor  (cytosol)

8. PHTHDLS
   H+ + Phthiocerol precursor => CO2 + Phthiodolone  (cytosol)

9. PHTHS
   S-Adenosyl-L-methionine + Nicotinamide adenine dinucleotide phosphate - reduced + Phthiodolone => S-Adenosyl-L-homocysteine + Nicotinamide adenine dinucleotide phosphate + Phthiocerol A  (cytosol)

Subsystem: Membrane Metabolism